Carbon fixation pathways in prokaryotes - Jatrophihabitans sp. GAS493
KEGG pathway jat00720
Organism: Jatrophihabitans sp. GAS493 (Prokaryotes > Bacteria > Actinomycetota > Jatrophihabitans)
Projected from a reference pathway through KEGG orthologs, so not all of it need apply to this organism.
Only part of this genome's gene assignments is listed here.
Class: Metabolism > Energy metabolism

Carbon fixation is an important pathway for autotrophs living in various environments. Plants and cyanobacteria fix CO2 as organic compounds using solar energy mainly by the reductive pentose phosphate cycle (also called Calvin cycle, Calvin-Benson cycle, or Calvin-Benson-Bassham cycle). There are, at least, five additional carbon fixation pathways known to exist in autotrophic bacteria and archaea, which differ in reducing compounds, energy source, and oxygen sensitivity of enzymes. (i) The reductive citric acid cycle (Arnon-Buchanan cycle) is found in microaerophiles and anaerobes, such as green sulfur bacteria. In one complete turn of this cycle, four molecules of CO2 are fixed by the enzymes that are sensitive to oxygen, resulting in the production of one molecule of oxaloacetate, which is itself an intermediate of the cycle. (ii) The reductive acetyl-CoA pathway (Wood-Ljungdahl pathway) is found in strictly anaerobic bacteria and archaea (Proteobacteria, Planctomycetes, Spirochaetes, and Euryarchaeota), some of which are methane-forming. A bifunctional enzyme, carbon monoxide dehydrogenase/acetyl-CoA synthase, catalyzes the reactions from CO2 to CO and from CO2 to a methyl group, and then to generate acetyl-CoA. (iii) The 3-hydroxypropionate bicycle is found in some green non-sulphur bacteria of the family Chloroflexaceae. In one complete turn of this bicycle, three molecules of bicarbonate are converted into one molecule of pyruvate. In addition, this bicycle provides the secondary benefit of useful intermediates for biosynthesis: acetyl-CoA, glyoxylate, and succinyl-CoA. (iv) The hydroxypropionate-hydroxybutyrate cycle is found in aerobic Crenarchaeota, Acidianus, Metallosphaera, and Sulfolobales. Some of the intermediates and the carboxylation reactions are the same as in the 3-hydroxypropionate bicycle. One complete turn of this cycle generates two molecules of acetyl-CoA, one of which is reutilized in the the cycle and the other is removed for cell material biosynthesis. (v) The dicarboxylate-hydroxybutyrate cycle was named after its intermediates: succinate (a kind of dicarboxylate) and hydroxybutyrate. This cycle has been found only in Ignicoccus hospitals, a strictly anaerobic hyperthermophilic archaea. Recent genome study suggests that this cycle may exist in Desulfurococcales (to which Ignicoccus belongs) and Thermoproteales (a taxon close to the origin of archaea). The first half of the cycle, from acetyl-CoA to succinate-CoA, corresponds to the reductive citric acid cycle and the latter half of the cycle, from succinate-CoA to two molecules of acetyl-CoA, corresponds to the hydroxypropionate-hydroxybutyrate cycle.

Reactions:
- Succinate <=> Fumarate. Quinone + Succinate <=> Hydroquinone + Fumarate (R02164, EC 1.3.5.1). Catalysed by succinate dehydrogenase flavoprotein subunit: SAMN05892883_1422.
- 2-Oxoglutarate => Isocitrate. Isocitrate + NADP+ <=> 2-Oxoglutarate + CO2 + NADPH + H+ (R00267, EC 1.1.1.42). Catalysed by isocitrate dehydrogenase: SAMN05892883_1409.
